MapMan bin: Protein homeostasis > autophagy > phagophore expansion > ATG12-ATG5-ATG16 conjugation system > regulatory factor (ATG5)
Species: Zea mays
Database: MapMan bin assignment (PLAZA 5.0)
Identifier: 19.3.3.3.2
Parent bin: Protein homeostasis > autophagy > phagophore expansion > ATG12-ATG5-ATG16 conjugation system

Genes assigned to this bin (1):
- LOC732728 (autophagy protein 5)
